Glycine, serine and threonine metabolism in unclassified Clostridiales 3 (metagenomic species pangenome msp_1712)
Subsystem of Gut microbiome atlas model msp_1712, a genome-scale metabolic model of unclassified Clostridiales 3 (metagenomic species pangenome msp_1712). It holds 11 reactions.
The model file names no subsystems; reactions are grouped by the subsystem or pathway that their identifiers have in BiGG, VMH, KEGG or MetaCyc, so a group may be only a fragment of its pathway.

1. Glycine:2-oxoglutarate aminotransferase (rxn00275), EC 2.6.1.4
   2-Oxoglutarate + Glycine <=> L-Glutamate + Glyoxalate  (cytosol)

2. 3-Phosphoserine:2-oxoglutarate aminotransferase (rxn02914), EC 2.6.1.52
   2-Oxoglutarate + phosphoserine <=> L-Glutamate + 3-Phosphonooxypyruvate  (cytosol)

3. 3-Phospho-D-glycerate:NAD+ 2-oxidoreductase (rxn01101), EC 1.1.1.95
   NADH + H+ + 3-Phosphonooxypyruvate => NAD + 3-Phosphoglycerate  (cytosol)

4. ATP:L-aspartate 4-phosphotransferase (rxn00337), EC 2.7.2.4
   ATP + L-Aspartate + H+ <=> ADP + 4-Phospho-L-aspartate  (cytosol)

5. L-Aspartate-4-semialdehyde:NADP+ oxidoreductase (phosphorylating) (rxn01643), EC 1.2.1.11
   NADP + Phosphate + L-Aspartate4-semialdehyde <=> NADPH + 4-Phospho-L-aspartate  (cytosol)

6. 5,10-Methylenetetrahydrofolate:glycine hydroxymethyltransferase (rxn00692), EC 2.1.2.1
   H2O + Glycine + 5-10-Methylenetetrahydrofolate <=> L-Serine + Tetrahydrofolate  (cytosol)

7. L-serine ammonia-lyase (rxn00165), EC 4.2.1.13, 4.3.1.15, 4.3.1.17, 4.3.1.19
   L-Serine => NH3 + Pyruvate  (cytosol)

8. L-Serine hydro-lyase (adding indoleglycerol-phosphate) (rxn01964), EC 4.2.1.20
   L-Serine + Indoleglycerol phosphate => H2O + L-Tryptophan + Glyceraldehyde3-phosphate  (cytosol)

9. L-threonine ammonia-lyase (rxn00737), EC 4.3.1.19
   L-Threonine => NH3 + 2-Oxobutyrate  (cytosol)

10. L-Cystathionine Lysteine-lyase (deaminating) (rxn00742), EC 4.4.1.1
   H2O + Cystathionine <=> NH3 + L-Cysteine + 2-Oxobutyrate  (cytosol)

11. ATP:L-homoserine O-phosphotransferase (rxn01300), EC 2.7.1.39
   ATP + L-Homoserine => ADP + O-Phospho-L-homoserine  (cytosol)